5-phospho-alpha-D-ribose 1-diphosphate biosynthesis in Hydrocarboniphaga effusa AP103

Class: Metabolic intermediate biosynthesis. Proteins placed by automatic annotation (unreviewed entries).

Sub-pathway: 5-phospho-alpha-D-ribose 1-diphosphate from D-ribose 5-phosphate (route I)
Step 1 of 1: ribose-phosphate diphosphokinase (EC 2.7.6.1). Genes: prs (WQQ_00520, I7ZEJ1)
  D-ribose 5-phosphate + ATP = 5-phospho-alpha-D-ribose 1-diphosphate + AMP + H(+) [RHEA:15609]
